One subsystem of EMBL GEMs Thioalkalivibrio denitrificans ALJD, a genome-scale metabolic model of Thioalkalivibrio denitrificans ALJD: 3 reactions and 3 genes.
The model file names no subsystems; reactions are grouped by the subsystem or pathway that their identifiers have in BiGG, VMH, KEGG or MetaCyc, so a group may be only a fragment of its pathway.

reaction | equation | compartment | EC | gene rule | PMID
Methylglyoxal synthase | Dihydroxyacetone phosphate => Methylglyoxal + Phosphate | cytosol | 4.2.3.3 | none (spontaneous) | -
Aldose reductase (methylglyoxal) | H+ + Methylglyoxal + NADPH => Acetol + NADP+ | cytosol | 1.1.1.- | WP_077278956.1 | -
Lactoylglutathione lyase | Reduced glutathione + Methylglyoxal => (R)-S-Lactoylglutathione | cytosol | 4.4.1.5 | WP_077277878.1 or WP_077279253.1 | -

Genes: WP_077278956.1, WP_077277878.1, WP_077279253.1

Subsystem: Methylglyoxal Metabolism